Protein modification > cysteine disulfide formation > endoplasmic reticulum > protein disulfide isomerase (PDI-M)
Beta vulgaris subsp. vulgaris, MapMan bin assignment (MapMan store resource 534)

Identifier: 18.12.1.2
Parent bin: Protein modification > cysteine disulfide formation > endoplasmic reticulum

Genes assigned to this bin (1):
- bv9_204360_saom
